A KEGG organism pathway
Organism: Kribbella sp. CA-293567 (Prokaryotes > Bacteria > Actinomycetota > Kribbella)
Genes are placed on KEGG's reference pathway by orthology. The organism may not use every step.
Only part of this genome's gene assignments is listed here.

[Reactions]
* [Dihydrolipoyllysine-residue (2-methylpropanoyl)transferase] S-(3-methylbutanoyl)dihydrolipoyllysine => 3-Methylbutanoyl-CoA + Enzyme N6-(dihydrolipoyl)lysine. 3-Methylbutanoyl-CoA + Enzyme N6-(dihydrolipoyl)lysine <=> CoA + [Dihydrolipoyllysine-residue (2-methylpropanoyl)transferase] S-(3-methylbutanoyl)dihydrolipoyllysine (R04097, EC 2.3.1.168). Catalysed by 2-oxoisovalerate dehydrogenase E2 component (dihydrolipoyl transacylase): OX958_04125.
* Enzyme N6-(dihydrolipoyl)lysine => Enzyme N6-(lipoyl)lysine. Enzyme N6-(dihydrolipoyl)lysine + NAD+ <=> Enzyme N6-(lipoyl)lysine + NADH + H+ (R07618, EC 1.8.1.4). Catalysed by dihydrolipoyl dehydrogenase: lpdA (OX958_18145), lpdA (OX958_22570).
* 3-Methylbutanoyl-CoA => 3-Methylcrotonyl-CoA. 3-Methylbutanoyl-CoA + FAD <=> 3-Methylcrotonyl-CoA + FADH2 (R04095, EC 1.3.8.7). Catalysed by acyl-CoA dehydrogenase: OX958_00900, OX958_14050.
* (S)-3-Hydroxy-3-methylglutaryl-CoA => Acetoacetate. (S)-3-Hydroxy-3-methylglutaryl-CoA <=> Acetyl-CoA + Acetoacetate (R01360, EC 4.1.3.4). Catalysed by hydroxymethylglutaryl-CoA lyase: OX958_00725.
* Propanoyl-CoA => (S)-Methylmalonyl-CoA. ATP + Propanoyl-CoA + HCO3- <=> ADP + Orthophosphate + (S)-Methylmalonyl-CoA (R01859, EC 6.4.1.3). Catalysed by acetyl-CoA/propionyl-CoA carboxylase carboxyl transferase subunit: OX958_23220; propionyl-CoA/long-chain acyl-CoA carboxylase carboxyl transferase subunit: OX958_29295.
* (S)-Methylmalonyl-CoA <=> (R)-Methylmalonyl-CoA. (R)-Methylmalonyl-CoA <=> (S)-Methylmalonyl-CoA (R02765, EC 5.1.99.1). Catalysed by methylmalonyl-CoA/ethylmalonyl-CoA epimerase: mce (OX958_11855).
* [Dihydrolipoyllysine-residue (2-methylpropanoyl)transferase] S-(2-methylbutanoyl)dihydrolipoyllysine => (S)-2-Methylbutanoyl-CoA + Enzyme N6-(dihydrolipoyl)lysine. (S)-2-Methylbutanoyl-CoA + Enzyme N6-(dihydrolipoyl)lysine <=> CoA + [Dihydrolipoyllysine-residue (2-methylpropanoyl)transferase] S-(2-methylbutanoyl)dihydrolipoyllysine (R03174, EC 2.3.1.168). Catalysed by 2-oxoisovalerate dehydrogenase E2 component (dihydrolipoyl transacylase): OX958_04125.
* (S)-2-Methylbutanoyl-CoA => 2-Methylbut-2-enoyl-CoA. (S)-2-Methylbutanoyl-CoA + Acceptor <=> 2-Methylbut-2-enoyl-CoA + Reduced acceptor (R03172, EC 1.3.8.7). Catalysed by acyl-CoA dehydrogenase: OX958_00900, OX958_14050.
* 2-Methylbut-2-enoyl-CoA => (2S,3S)-3-Hydroxy-2-methylbutanoyl-CoA. (2S,3S)-3-Hydroxy-2-methylbutanoyl-CoA <=> 2-Methylbut-2-enoyl-CoA + H2O (R04204, EC 4.2.1.17). Catalysed by enoyl-CoA hydratase: OX958_12070, OX958_14405.
* [Dihydrolipoyllysine-residue (2-methylpropanoyl)transferase] S-(2-methylpropanoyl)dihydrolipoyllysine => 2-Methylpropanoyl-CoA + Enzyme N6-(dihydrolipoyl)lysine. 2-Methylpropanoyl-CoA + Enzyme N6-(dihydrolipoyl)lysine <=> CoA + [Dihydrolipoyllysine-residue (2-methylpropanoyl)transferase] S-(2-methylpropanoyl)dihydrolipoyllysine (R02662, EC 2.3.1.168). Catalysed by 2-oxoisovalerate dehydrogenase E2 component (dihydrolipoyl transacylase): OX958_04125.
* 2-Methylpropanoyl-CoA => 2-Methylprop-2-enoyl-CoA. 2-Methylpropanoyl-CoA + Acceptor <=> 2-Methylprop-2-enoyl-CoA + Reduced acceptor (R02661, EC 1.3.8.7). Catalysed by acyl-CoA dehydrogenase: OX958_00900, OX958_14050.
* 2-Methylprop-2-enoyl-CoA => (S)-3-Hydroxyisobutyryl-CoA. 2-Methylprop-2-enoyl-CoA + H2O <=> (S)-3-Hydroxyisobutyryl-CoA (R04224, EC 4.2.1.17). Catalysed by enoyl-CoA hydratase: OX958_12070, OX958_14405.
* (S)-3-Hydroxyisobutyrate <=> (S)-Methylmalonate semialdehyde. (S)-3-Hydroxyisobutyrate + NAD+ <=> (S)-Methylmalonate semialdehyde + NADH + H+ (R05066, EC 1.1.1.31). Catalysed by 3-hydroxyisobutyrate dehydrogenase: mmsB (OX958_14400).
* (S)-Methylmalonate semialdehyde => Methylmalonate. (S)-Methylmalonate semialdehyde + NAD+ + H2O <=> Methylmalonate + NADH + H+ (R03869, EC 1.2.1.3). Catalysed by aldehyde dehydrogenase (NAD+): OX958_29580.
* 3-Methylcrotonyl-CoA <=> 3-Hydroxyisovaleryl-CoA. 3-Hydroxyisovaleryl-CoA <=> 3-Methylcrotonyl-CoA + H2O (R04137, EC 4.2.1.17). Catalysed by enoyl-CoA hydratase: OX958_12070, OX958_14405.

The pathway described above: Valine, leucine and isoleucine degradation - Kribbella sp. CA-293567
KEGG pathway kri00280
Class: Metabolism > Amino acid metabolism
